One subsystem of Chlorella Ohadii GEM (fayazsoleymani/c_ohadii_GEM), a genome-scale metabolic model of Chlorella ohadii: 3 reactions and 5 genes.
The model file names no subsystems; reactions are grouped by the subsystem or pathway that their identifiers have in BiGG, VMH, KEGG or MetaCyc, so a group may be only a fragment of its pathway.

1. deoxyribokinase, EC 2.7.1.229
   2-DEOXYRIBOSE + ATP → DEOXY-RIBOSE-5P + H+ + ADP  (cytoplasm)
   Genes: KAI7836988.1 or KAI7841580.1

2. cystathionine gamma-synthase;O-succinylhomoserine(thiol)-lyase;cystathionine gamma-lyase_chloroplast, EC 2.5.1.48
   L-cysteine [chloroplast] + O-succinyl-L-homoserine [chloroplast] → pmet_O-SUCCHOMOSERLYASE-RXN [0]
   Genes: KAI7839042.1 or KAI7840160.1 or KAI7841107.1

3. tRXN_PROTON_th_en
   H+ [thylakoidPlastid] → H+ [endoplasmicReticulum] Closed in the default model.

Subsystem: 2-deoxy-D-ribose degradation I